MapMan bin: RNA homeostasis > RNA transport > RNA nuclear export > nuclear side machinery > TREX/THO ribonucleoparticle (RNP) trafficking complex > THO subcomplex
Species: Solanum tuberosum
Database: MapMan bin assignment (Mercator4 v7, UniTato)
Identifier: 16.8.1.1.2.1
Parent bin: RNA homeostasis > RNA transport > RNA nuclear export > nuclear side machinery > TREX/THO ribonucleoparticle (RNP) trafficking complex
Child terms with annotated genes: RNA homeostasis > RNA transport > RNA nuclear export > nuclear side machinery > TREX/THO ribonucleoparticle (RNP) trafficking complex > THO subcomplex > component *(THOC1/HPR1) (1); RNA homeostasis > RNA transport > RNA nuclear export > nuclear side machinery > TREX/THO ribonucleoparticle (RNP) trafficking complex > THO subcomplex > component *(THOC2/Tho2) (3); RNA homeostasis > RNA transport > RNA nuclear export > nuclear side machinery > TREX/THO ribonucleoparticle (RNP) trafficking complex > THO subcomplex > component *(THOC3/Tex1) (1); RNA homeostasis > RNA transport > RNA nuclear export > nuclear side machinery > TREX/THO ribonucleoparticle (RNP) trafficking complex > THO subcomplex > component *(THOC5) (1); RNA homeostasis > RNA transport > RNA nuclear export > nuclear side machinery > TREX/THO ribonucleoparticle (RNP) trafficking complex > THO subcomplex > component *(THOC6/DWA1) (1); RNA homeostasis > RNA transport > RNA nuclear export > nuclear side machinery > TREX/THO ribonucleoparticle (RNP) trafficking complex > THO subcomplex > component *(THOC7) (2)

RNA homeostasis > RNA transport > RNA nuclear export > nuclear side machinery > TREX/THO ribonucleoparticle (RNP) trafficking complex > THO subcomplex > component *(THOC1/HPR1) (1):
Soltu.DM.01G035800

RNA homeostasis > RNA transport > RNA nuclear export > nuclear side machinery > TREX/THO ribonucleoparticle (RNP) trafficking complex > THO subcomplex > component *(THOC2/Tho2) (3):
Soltu.DM.05G012890, Soltu.DM.05G012910, Soltu.DM.05G015070

RNA homeostasis > RNA transport > RNA nuclear export > nuclear side machinery > TREX/THO ribonucleoparticle (RNP) trafficking complex > THO subcomplex > component *(THOC3/Tex1) (1):
Soltu.DM.07G027900

RNA homeostasis > RNA transport > RNA nuclear export > nuclear side machinery > TREX/THO ribonucleoparticle (RNP) trafficking complex > THO subcomplex > component *(THOC5) (1):
- Soltu.DM.04G033580

RNA homeostasis > RNA transport > RNA nuclear export > nuclear side machinery > TREX/THO ribonucleoparticle (RNP) trafficking complex > THO subcomplex > component *(THOC6/DWA1) (1):
- Soltu.DM.07G011980

RNA homeostasis > RNA transport > RNA nuclear export > nuclear side machinery > TREX/THO ribonucleoparticle (RNP) trafficking complex > THO subcomplex > component *(THOC7) (2):
Soltu.DM.01G005880, Soltu.DM.11G025210
